TRAES3BF094200030CFD_g targets
Triticum aestivum, PlantRegMap

Genes with the motif in their promoter (560):
EPlTAEG00000000044, EPlTAEG00000000050, EPlTAEG00000000232, EPlTAEG00000000258, EPlTAEG00000000562, EPlTAEG00000000626, EPlTAEG00000000666, EPlTAEG00000000842, EPlTAEG00000000986, EPlTAEG00000001038, EPlTAEG00000001209, EPlTAEG00000001393, EPlTAEG00000001450, EPlTAEG00000001523, EPlTAEG00000001630, EPlTAEG00000001658, EPlTAEG00000001676, EPlTAEG00000001849, EPlTAEG00000002360, EPlTAEG00000002460, EPlTAEG00000002537, EPlTAEG00000002538, EPlTAEG00000002558, EPlTAEG00000002912, EPlTAEG00000002938,
EPlTAEG00000003445, EPlTAEG00000003787, EPlTAEG00000003829, EPlTAEG00000004405, EPlTAEG00000004435, EPlTAEG00000004482, EPlTAEG00000005068, EPlTAEG00000005085, EPlTAEG00000005134, EPlTAEG00000005313, EPlTAEG00000005761, EPlTAEG00000005781, EPlTAEG00000005846, EPlTAEG00000006207, EPlTAEG00000006279, EPlTAEG00000006340, EPlTAEG00000006891, EPlTAEG00000007014, EPlTAEG00000007318, EPlTAEG00000007458, EPlTAEG00000007564, EPlTAEG00000007626, EPlTAEG00000007664, EPlTAEG00000007742, EPlTAEG00000007834,
EPlTAEG00000007916, EPlTAEG00000008101, EPlTAEG00000008117, EPlTAEG00000008240, EPlTAEG00000008362, EPlTAEG00000008443, EPlTAEG00000009198, EPlTAEG00000009439, EPlTAEG00000010022, EPlTAEG00000010034, EPlTAEG00000010042, EPlTAEG00000010070, EPlTAEG00000010094, TRAES3BF000400010CFD_g, TRAES3BF007300230CFD_g, TRAES3BF007300430CFD_g, TRAES3BF008500040CFD_g, TRAES3BF008500060CFD_g, TRAES3BF008500070CFD_g, TRAES3BF011100040CFD_g, TRAES3BF021100090CFD_g, TRAES3BF021300010CFD_g, TRAES3BF021500020CFD_g, TRAES3BF021600050CFD_g, TRAES3BF023500050CFD_g,
TRAES3BF032400010CFD_TG, TRAES3BF032500040CFD_g, TRAES3BF032500070CFD_g, TRAES3BF032800050CFD_g, TRAES3BF035000070CFD_g, TRAES3BF036800070CFD_g, TRAES3BF037100010CFD_g, TRAES3BF037400050CFD_g, TRAES3BF038000010CFD_g, TRAES3BF040500070CFD_g, TRAES3BF047700020CFD_g, TRAES3BF050200050CFD_g, TRAES3BF050300040CFD_g, TRAES3BF053100340CFD_g, TRAES3BF055800010CFD_g, TRAES3BF058100150CFD_g, TRAES3BF058500050CFD_g, TRAES3BF063000020CFD_RG, TRAES3BF063600150CFD_g, TRAES3BF063600190CFD_g, TRAES3BF067800220CFD_g, TRAES3BF075600050CFD_g, TRAES3BF076000030CFD_g, TRAES3BF077600100CFD_g, TRAES3BF077600110CFD_g,
TRAES3BF077600130CFD_g, TRAES3BF078700050CFD_g, TRAES3BF078800040CFD_g, TRAES3BF080100030CFD_g, TRAES3BF082600030CFD_g, TRAES3BF082800140CFD_g, TRAES3BF084900030CFD_g, TRAES3BF086800060CFD_g, TRAES3BF091400280CFD_g, TRAES3BF093200020CFD_g, TRAES3BF097300040CFD_g, TRAES3BF098900070CFD_g, TRAES3BF104900010CFD_g, TRAES3BF113200160CFD_g, TRAES3BF142500010CFD_g, TRAES3BF156400080CFD_g, TRAES3BF168900030CFD_g, TRAES3BF171700070CFD_g, TRAES3BF265200050CFD_g, TRAES3BF274200050CFD_g, Traes_1AL_121D2D3FE, Traes_1AL_14DCD6020, Traes_1AL_1630A1DA1, Traes_1AL_20886CABD, Traes_1AL_23C7010BD,
Traes_1AL_2428A86D0, Traes_1AL_43200AFF0, Traes_1AL_5BB01542E, Traes_1AL_5E2C30B46, Traes_1AL_6A529D3E1, Traes_1AL_7A2072713, Traes_1AL_87CC4A547, Traes_1AL_8C43F2EA7, Traes_1AL_90811EA51, Traes_1AL_9555010A2, Traes_1AL_C7FFA24C0, Traes_1AL_D3EB8ABA4, Traes_1AL_D610B9661, Traes_1AL_E96C0662D, Traes_1AL_ED2F30785, Traes_1AL_EE854DB48, Traes_1AL_EF6194976, Traes_1AL_FBC19432E, Traes_1AS_0AADD3540, Traes_1AS_372F80BF9, Traes_1AS_546513451, Traes_1AS_5934AA6C7, Traes_1AS_6728BDE9B, Traes_1AS_9A68D44F4, Traes_1BL_02BC24D8A,
Traes_1BL_063023D50, Traes_1BL_1ED418218, Traes_1BL_2D09AC384, Traes_1BL_5763093BF, Traes_1BL_763B57D2D, Traes_1BL_8575F8823, Traes_1BL_9828D7165, Traes_1BL_B5284E91A, Traes_1BL_E1133EA59, Traes_1BL_F9D93E1F8, Traes_1BL_FE31E1CEB, Traes_1BS_0F910BD45, Traes_1BS_1638411DC, Traes_1BS_6DFE37F47, Traes_1BS_70812A061, Traes_1BS_B84EA677D, Traes_1DL_48F059BA31, Traes_1DL_5477DD000, Traes_1DL_5C1D8768F, Traes_1DL_5DA82BD3E, Traes_1DL_657020E08, Traes_1DL_661CCCB8C, Traes_1DL_B8588CF81, Traes_1DL_C774A8BC6, Traes_1DL_EA4169E0A,
Traes_1DS_05531CB2E, Traes_1DS_282E7AC60, Traes_1DS_565BF8DDA, Traes_1DS_6FC05A255, Traes_1DS_ACF9E82D8, Traes_1DS_C146F1E11, Traes_1DS_D2056E7BA, Traes_1DS_DBE2058BD, Traes_1DS_FFD2F60A3, Traes_2AL_2352B91A3, Traes_2AL_2A0CFEF95, Traes_2AL_2F5D5C19A, Traes_2AL_4A2E7B8E3, Traes_2AL_57DBE964F, Traes_2AL_59959C979, Traes_2AL_59A3B8458, Traes_2AL_5DC1B4A0F, Traes_2AL_68206F378, Traes_2AL_77AE27007, Traes_2AL_9389AA77E, Traes_2AL_A0584F1A5, Traes_2AL_A26170C43, Traes_2AL_AA0F6B131, Traes_2AL_B80FBA498, Traes_2AL_C76F4E089,
Traes_2AL_D0DF82C45, Traes_2AL_D3CA0490C, Traes_2AL_DC0647ED6, Traes_2AL_E5616F78B, Traes_2AL_E9CDA0B17, Traes_2AL_F21EC0458, Traes_2AL_F56199B2B, Traes_2AL_F672519C5, Traes_2AS_09D96D177, Traes_2AS_0E71C03FD, Traes_2AS_2665FACE9, Traes_2AS_4E26F5A51, Traes_2AS_6A0179C05, Traes_2AS_74CFDEF20, Traes_2AS_C95859047, Traes_2AS_D5CD0FD7B, Traes_2AS_E899EC1A7, Traes_2AS_FF68B7C26, Traes_2BL_0899414CC, Traes_2BL_0CBCC13AD, Traes_2BL_1721D8372, Traes_2BL_1CFDCBDF5, Traes_2BL_22E278C83, Traes_2BL_255108047, Traes_2BL_2A9A178A1,
Traes_2BL_31852E3D7, Traes_2BL_414099283, Traes_2BL_48BC152F9, Traes_2BL_57E9B803B, Traes_2BL_61913EA0B, Traes_2BL_63C8E35E4, Traes_2BL_896681F33, Traes_2BL_8B3C0DAD9, Traes_2BL_91E4D64C5, Traes_2BL_AEEA273E2, Traes_2BL_BD5F3380A, Traes_2BL_C63671343, Traes_2BL_E81C4ED8A, Traes_2BL_EADC17211, Traes_2BL_EEAB95BC7, Traes_2BL_FE218C93D, Traes_2BS_1638411DC, Traes_2BS_205406A4A, Traes_2BS_4AE914BE2, Traes_2BS_7741E5C4C, Traes_2BS_80303F98B, Traes_2BS_B1D5D5CC6, Traes_2BS_C147A862A, Traes_2BS_D10312441, Traes_2BS_E574A08EF,
Traes_2BS_FA76B3993, Traes_2BS_FFD2F60A3, Traes_2DL_25423D70F, Traes_2DL_2AF7225FF, Traes_2DL_641AE035B1, Traes_2DL_6FC1CC85C, Traes_2DL_7099103A3, Traes_2DL_81FF586B1, Traes_2DL_98DC437D0, Traes_2DL_A77212060, Traes_2DL_AB55BB87B, Traes_2DL_C9EA5D8F1, Traes_2DL_EE975E5E1, Traes_2DL_EEA438B45, Traes_2DS_00B47A948, Traes_2DS_25B4ADDF4, Traes_2DS_3A0895512, Traes_2DS_4AABBA9E6, Traes_2DS_5DBB8CF73, Traes_2DS_B44EFB0B5, Traes_2DS_C65328D3C, Traes_2DS_D0816D90C, Traes_3AL_120272E73, Traes_3AL_13F329D36, Traes_3AL_241176708,
Traes_3AL_3338FDCC7, Traes_3AL_599DA5365, Traes_3AL_832D879A1, Traes_3AL_CEA0603FA, Traes_3AL_E620599DC, Traes_3AS_04BA4927F, Traes_3AS_0DAD75B56, Traes_3AS_AE3D5013D, Traes_3AS_C515B1BA8, Traes_3B_187E0934C, Traes_3B_2B45A100D, Traes_3B_550FA5442, Traes_3B_6DFE37F47, Traes_3B_91F08781D, Traes_3B_9EC2041E2, Traes_3B_9F56F8D79, Traes_3B_BD7814B56, Traes_3B_F3759BC02, Traes_3B_FEA2E9D16, Traes_3B_FFC6850F9, Traes_3DL_0B89FC28B, Traes_3DL_2681D7A9A, Traes_3DL_3CBA19DD2, Traes_3DL_705CE4B79, Traes_3DL_B04ECA285,
Traes_3DL_CBEBE7EF1, Traes_3DL_CC1632628, Traes_3DL_CC2076F41, Traes_3DL_E2DF23F0E, Traes_3DS_46281CDD7, Traes_3DS_6B1CBEDE8, Traes_4AL_19C21724F, Traes_4AL_22CE41C6F, Traes_4AL_2BC235062, Traes_4AL_3F0864D1C, Traes_4AL_429683D72, Traes_4AL_489E4D8B9, Traes_4AL_4FB641EB3, Traes_4AL_52A7262C9, Traes_4AL_617175E26, Traes_4AL_62B0C9C61, Traes_4AL_81EF65E93, Traes_4AL_84DFF6A54, Traes_4AL_84DFF6A541, Traes_4AL_8E903F7A9, Traes_4AL_ABD465CB6, Traes_4AL_AF61BD232, Traes_4AL_BD1CF1693, Traes_4AL_E0A4EB1F1, Traes_4AL_E62F45D521,
Traes_4AL_F61A12118, Traes_4AL_F89E86DA9, Traes_4AS_0C9CA5C81, Traes_4AS_13C54AC29, Traes_4AS_13CE9F8B7, Traes_4AS_3E615308D, Traes_4AS_4B1A64B8F, Traes_4AS_74B5D6898, Traes_4AS_9CE0842A8, Traes_4AS_C3128922E, Traes_4AS_DA9555CFB, Traes_4BL_404D7F80D, Traes_4BL_5EDDBF1AB, Traes_4BL_63A51AC26, Traes_4BL_647B5514C, Traes_4BL_8E80123AC, Traes_4BL_9558D9CDF1, Traes_4BL_991DCDE3A, Traes_4BL_A3EA3D404, Traes_4BL_C09256DE9, Traes_4BL_C09256DE91, Traes_4BL_CE4DEF954, Traes_4BS_026D29399, Traes_4BS_06EE678FF, Traes_4BS_1482BFF9F,
Traes_4BS_1F365B23B, Traes_4BS_28D2F8459, Traes_4BS_572C2C65F, Traes_4BS_624FD2C8D, Traes_4BS_71F1DD8F1, Traes_4BS_7DA498F76, Traes_4BS_973D1B453, Traes_4BS_B5419CFA8, Traes_4BS_D989297BB, Traes_4BS_E34C91A22, Traes_4BS_E89FF12AB, Traes_4BS_EE048CC01, Traes_4DL_6B4AABE69, Traes_4DL_86C432E04, Traes_4DL_8B7CD793D, Traes_4DL_9DAC1323B, Traes_4DL_A581FCBC8, Traes_4DL_AA95362C0, Traes_4DL_B70EAE46C, Traes_4DL_FFFE5E2F5, Traes_4DS_00122D13E, Traes_4DS_A4182CE35, Traes_4DS_DC3C9DC42, Traes_4DS_EA656FA48, Traes_4DS_F5C4EA98C,
Traes_5AL_1A5B6071E, Traes_5AL_206C0CE33, Traes_5AL_33216E570, Traes_5AL_551B74FA3, Traes_5AL_5C88D080A, Traes_5AL_7A9E368C2, Traes_5AL_7CB0577FC, Traes_5AL_A041A47C4, Traes_5AL_C1581C6C5, Traes_5AL_F11233597, Traes_5AL_F748CBA99, Traes_5AS_6DFE37F47, Traes_5AS_FFD2F60A3, Traes_5BL_0CF5FF44D, Traes_5BL_0D726CF31, Traes_5BL_10BF821D1, Traes_5BL_1638411DC, Traes_5BL_25CE08553, Traes_5BL_2C3037F54, Traes_5BL_2F6B306DD, Traes_5BL_377B23238, Traes_5BL_426C96BAF, Traes_5BL_43C3BDED2, Traes_5BL_54EA71BF9, Traes_5BL_6617B7367,
Traes_5BL_67EA82CE61, Traes_5BL_77B2CBBB9, Traes_5BL_7DCDD0F91, Traes_5BL_7E08F36EE, Traes_5BL_85B99B26B, Traes_5BL_8818A51EC, Traes_5BL_8FB30E4F7, Traes_5BL_B89047CEB, Traes_5BL_BC4D8ED25, Traes_5BL_C5B6EE8D0, Traes_5BL_C5B6EE8D01, Traes_5BL_C744B727D, Traes_5BL_D42D76D93, Traes_5BL_DB951F47A, Traes_5BL_DF6B75D78, Traes_5BL_E306D3A27, Traes_5BL_E306D3A271, Traes_5BL_E80A6CA25, Traes_5BL_F0CFD6E05, Traes_5BL_F5051E7F6, Traes_5BL_F505BF164, Traes_5BL_F892F7269, Traes_5BS_1E494E901, Traes_5BS_1E494E9011, Traes_5BS_22FF0B5DE,
Traes_5BS_31AC7FC5F, Traes_5BS_50A50FBC7, Traes_5BS_5E1A81C3F, Traes_5BS_9ADAD5FCB, Traes_5BS_AF63E8E5C, Traes_5DL_07D2B5FBC, Traes_5DL_10733C143, Traes_5DL_139569C51, Traes_5DL_42D1F9311, Traes_5DL_4F154BA28, Traes_5DL_56CFD4CA7, Traes_5DL_5AFAF94F9, Traes_5DL_89E151DBD, Traes_5DL_994FBD7D2, Traes_5DL_9AD9A7CCE, Traes_5DL_A98953CFA, Traes_5DL_BF04520F3, Traes_5DL_C46613B9F, Traes_5DL_CA819E71C, Traes_5DL_CE81982AA, Traes_5DL_D2DC625B1, Traes_5DL_DC05BBB89, Traes_5DL_F66D7EF84, Traes_5DS_12012F348, Traes_5DS_150347B9A,
Traes_5DS_1638411DC, Traes_5DS_4E6C04824, Traes_5DS_4E6C048241, Traes_5DS_4E6C048242, Traes_5DS_4E6C048243, Traes_5DS_75533A225, Traes_5DS_774C5DE90, Traes_5DS_BC52603B0, Traes_5DS_CB04CF707, Traes_5DS_E411CD493, Traes_6AL_069854704, Traes_6AL_4E7AD74CC, Traes_6AL_568AC5CAB, Traes_6AL_8DA9E7306, Traes_6AL_94D0759F5, Traes_6AL_C2A56B745, Traes_6AL_F4B491351, Traes_6AS_24C6E88D9, Traes_6AS_3F66BF8A3, Traes_6AS_43EFBAAD5, Traes_6AS_51A5D4474, Traes_6AS_56FCD068F, Traes_6AS_6319EDE3D, Traes_6AS_6FE528AD1, Traes_6AS_7C8FCB02B,
Traes_6AS_BF30B2D6D, Traes_6AS_FFD2F60A3, Traes_6BL_4A17F7221, Traes_6BL_9B25E6A10, Traes_6BL_AE16145D0, Traes_6BL_F7F256B14, Traes_6BL_FBEAD040D, Traes_6BL_FF1B2B0CA, Traes_6BS_87ABE8689, Traes_6BS_F61A12118, Traes_6BS_FFACFB6AA1, Traes_6DL_1571314A3, Traes_6DL_4C8B9B569, Traes_6DL_5AEB328FD, Traes_6DL_6DE8457CF, Traes_6DL_75CF882C0, Traes_6DL_8CC003C71, Traes_6DL_A7FFC6CC3, Traes_6DL_E79E65F68, Traes_6DL_F61A12118, Traes_6DL_F93CD32E9, Traes_6DL_FD5BBDF0C, Traes_6DL_FD6D63D1A, Traes_6DL_FE3195208, Traes_6DS_0A1181845,
Traes_6DS_A3F995BCE, Traes_6DS_BA27E8800, Traes_6DS_BA282E2D7, Traes_6DS_F61A12118, Traes_7AL_05785A85F, Traes_7AL_256785024, Traes_7AL_2A72DE729, Traes_7AL_410C479D8, Traes_7AL_5607CF16D, Traes_7AL_82154666C, Traes_7AL_B1E569AA8, Traes_7AL_FC64A7CD7, Traes_7AL_FFD2F60A3, Traes_7AS_C59BD59BF, Traes_7AS_CC48D0C77, Traes_7AS_D98716736, Traes_7AS_DB73A4C88, Traes_7AS_E16133348, Traes_7AS_F4277987D, Traes_7AS_F61A12118, Traes_7BL_3AB6A6600, Traes_7BL_7EC0474EE, Traes_7BL_CC9D25E0D, Traes_7BL_ED2F85B91, Traes_7BL_EDD1A215E,
Traes_7BL_EDF9ECD98, Traes_7BL_F76133C09, Traes_7BS_224FB9A8A, Traes_7BS_4AEF3E4D1, Traes_7BS_6DFE37F47, Traes_7BS_85CCE9F03, Traes_7BS_A6CB14CED, Traes_7BS_C15FB6C86, Traes_7BS_F97EB850B, Traes_7DL_0C02D38AD, Traes_7DL_2F8330C38, Traes_7DL_392C675C7, Traes_7DL_65C8E924A, Traes_7DL_66682FE93, Traes_7DL_7213DE8AF, Traes_7DL_85630E21D, Traes_7DL_95CB85791, Traes_7DL_A7FAB52F7, Traes_7DL_AF8F31A6B1, Traes_7DL_B63590FDE, Traes_7DL_C1366F921, Traes_7DL_CDB7B43A8, Traes_7DL_CF7463413, Traes_7DL_D0318AEC6, Traes_7DL_DC93F93CD,
Traes_7DL_E70F7D52C, Traes_7DL_E9231DFA4, Traes_7DL_F61A12118, Traes_7DS_15727C232, Traes_7DS_5A288DEC1, Traes_7DS_78A90F47B, Traes_7DS_817122161, Traes_7DS_AA0A03598, Traes_7DS_B1FD1C84F, Traes_7DS_C0D04B456
